Organism: Parafrankia colletiae. Proteins placed by automatic annotation (unreviewed entries).

Sub-pathway: CoA from (R)-pantothenate
Step 1 of 5: pantothenate kinase (EC 2.7.1.33). Genes: coaX (CC117_08010, A0A1S1Q876)
  (R)-pantothenate + ATP = (R)-4'-phosphopantothenate + ADP + H(+) [RHEA:16373]
Step 3 of 5: phosphopantothenoylcysteine decarboxylase (EC 4.1.1.36); phosphopantothenate--cysteine ligase (CTP) (EC 6.3.2.5). Genes: coaBC (CC117_13475, A0A1S1R681)
  N-[(R)-4-phosphopantothenoyl]-L-cysteine + H(+) = (R)-4'-phosphopantetheine + CO2 [RHEA:16793]
  (R)-4'-phosphopantothenate + L-cysteine + CTP = N-[(R)-4-phosphopantothenoyl]-L-cysteine + CMP + diphosphate + H(+) [RHEA:19397]
Step 4 of 5: pantetheine-phosphate adenylyltransferase (EC 2.7.7.3). Genes: coaD (CC117_10140, A0A1S1RDB0)
  (R)-4'-phosphopantetheine + ATP + H(+) = 3'-dephospho-CoA + diphosphate [RHEA:19801]
Step 5 of 5: dephospho-CoA kinase (EC 2.7.1.24). Genes: coaE (CC117_01430, A0A1S1RJX1)
  3'-dephospho-CoA + ATP = ADP + CoA + H(+) [RHEA:18245]

Pathway: coenzyme A biosynthesis (cofactor biosynthesis) in Parafrankia colletiae.
